Cytoskeleton organisation > microtubular network > microtubule Tubulin heterodimer formation > gamma-Tubulin Ring Complex (gamma-TuRC) > component GCP3
Eragrostis curvula, MapMan bin assignment (PLAZA 5.0)

Identifier: 20.1.2.1.3
Parent bin: Cytoskeleton organisation > microtubular network > microtubule Tubulin heterodimer formation > gamma-Tubulin Ring Complex (gamma-TuRC)

Genes assigned to this bin (1):
- EJB05_43242
